# Thiamine metabolism - Petrimonas sp. IBARAKI
KEGG pathway pet00730
Organism: Petrimonas sp. IBARAKI (Prokaryotes > Bacteria > Bacteroidota > Petrimonas)
Genes are placed on KEGG's reference pathway by orthology. The organism may not use every step.
Only part of this genome's gene assignments is listed here.
Class: Metabolism > Metabolism of cofactors and vitamins

Reactions
- L-Tyrosine => Iminoglycine. L-Tyrosine + S-Adenosyl-L-methionine + Reduced acceptor <=> Iminoglycine + 4-Cresol + 5'-Deoxyadenosine + L-Methionine + Acceptor (R10246, EC 4.1.99.19). Catalysed by 2-iminoacetate synthase: PEIBARAKI_6461.
- Thiamin monophosphate => Thiamin diphosphate. ATP + Thiamin monophosphate <=> ADP + Thiamin diphosphate (R00617, EC 2.7.4.16). Catalysed by thiamine-monophosphate kinase: PEIBARAKI_4855.
- Thiamin monophosphate => Thiamine. Thiamin monophosphate + H2O <=> Thiamine + Orthophosphate (R02135, EC 3.1.3.1, 3.1.3.100). Catalysed by alkaline phosphatase: PEIBARAKI_4759, PEIBARAKI_5183, PEIBARAKI_6697; ribosome biogenesis GTPase / thiamine phosphate phosphatase: PEIBARAKI_4740, PEIBARAKI_6015.
- Thiamine => Thiamin diphosphate. ATP + Thiamine <=> AMP + Thiamin diphosphate (R00619, EC 2.7.6.2). Catalysed by thiamine pyrophosphokinase: PEIBARAKI_5739.
- Thiamin diphosphate => Thiamin monophosphate. Thiamin diphosphate + H2O <=> Thiamin monophosphate + Orthophosphate (R00615, EC 3.6.1.-). Catalysed by ribosome biogenesis GTPase / thiamine phosphate phosphatase: PEIBARAKI_4740, PEIBARAKI_6015.
- Thiamin diphosphate => Thiamin triphosphate. Thiamin diphosphate + ADP <=> Thiamin triphosphate + AMP (R11319, EC 2.7.4.3). Catalysed by adenylate kinase: PEIBARAKI_6853.
- D-Glyceraldehyde 3-phosphate + Pyruvate => 1-Deoxy-D-xylulose 5-phosphate. Pyruvate + D-Glyceraldehyde 3-phosphate <=> 1-Deoxy-D-xylulose 5-phosphate + CO2 (R05636, EC 2.2.1.7). Catalysed by 1-deoxy-D-xylulose-5-phosphate synthase: PEIBARAKI_5278.
